Glycine cleavage in Yersinia pestis CO92

Genome GCF_000009065.1 (Gammaproteobacteria); 5 of 5 orthologous groups present.

- GcvP1, Glycine cleavage system protein P (pyridoxal-binding), N-terminal domain (COG0403; EC 1.4.4.2): YPO_RS05460 (WP_002209947.1, 959 aa)
  N(6)-[(R)-lipoyl]-L-lysyl-[glycine-cleavage complex H protein] + glycine + H(+) = N(6)-[(R)-S(8)-aminomethyldihydrolipoyl]-L-lysyl-[glycine-cleavage complex H protein] + CO2
- GcvP2, Glycine cleavage system protein P (pyridoxal-binding), C-terminal domain (COG1003; EC 1.4.4.2): YPO_RS05460 (WP_002209947.1, 959 aa)
  N(6)-[(R)-lipoyl]-L-lysyl-[glycine-cleavage complex H protein] + glycine + H(+) = N(6)-[(R)-S(8)-aminomethyldihydrolipoyl]-L-lysyl-[glycine-cleavage complex H protein] + CO2
- GcvT, Glycine cleavage system protein T (aminomethyltransferase) (COG0404; EC 2.1.2.10): YPO_RS05470 (WP_002209949.1, 365 aa)
  N(6)-[(R)-S(8)-aminomethyldihydrolipoyl]-L-lysyl-[protein] + (6S)-5,6,7,8-tetrahydrofolate = N(6)-[(R)-dihydrolipoyl]-L-lysyl-[protein] + (6R)-5,10-methylene-5,6,7,8-tetrahydrofolate + NH4(+)
- GcvH, Glycine cleavage system protein H (lipoate-binding) (COG0509): YPO_RS05465 (WP_002209948.1, 128 aa)
- Lpd, Dihydrolipoyl dehydrogenase (COG1249; EC 1.8.1.4): YPO_RS18055 (WP_002209332.1, 474 aa), YPO_RS20705 (WP_002209477.1, 466 aa), YPO_RS20720 (WP_002209480.1, 487 aa), YPO_RS20995 (WP_002209534.1, 450 aa)
  N(6)-[(R)-dihydrolipoyl]-L-lysyl-[protein] + NAD(+) = N(6)-[(R)-lipoyl]-L-lysyl-[protein] + NADH + H(+)
